Chromatin organisation > nucleosome remodeling > SWI/SNF chromatin remodeling complexes > BAF-type modules > component AN3/GIF
Solanum tuberosum, MapMan bin assignment (PLAZA 5.0)

Identifier: 12.4.1.2.1
Parent bin: Chromatin organisation > nucleosome remodeling > SWI/SNF chromatin remodeling complexes > BAF-type modules

Genes assigned to this bin (3):
- LOC102593346 (GRF1-interacting factor 1-like)
- LOC102597163 (GRF1-interacting factor 3-like)
- LOC102600927 (GRF1-interacting factor 1-like)
